Organism: Sequoiadendron giganteum
Source: MapMan bin assignment (PLAZA 5.0)

Subgroup 1 (20):
SEGI_22520, SEGI_09939, SEGI_06474, SEGI_08387, SEGI_39604, SEGI_39341, SEGI_07221, SEGI_36976, SEGI_27475, SEGI_10259, SEGI_28628, SEGI_23291, SEGI_40511, SEGI_25125, SEGI_21707, SEGI_40840, SEGI_14157, SEGI_04492, SEGI_25129, SEGI_26456

Subgroup 2 (14):
SEGI_35561, SEGI_33509, SEGI_17947, SEGI_02416, SEGI_17863, SEGI_13790, SEGI_12498, SEGI_28063, SEGI_33530, SEGI_34521, SEGI_08004, SEGI_06639, SEGI_18580, SEGI_33129

Subgroup 3 (17):
SEGI_03704, SEGI_04082, SEGI_08032, SEGI_09219, SEGI_09423, SEGI_11863, SEGI_14185, SEGI_16321, SEGI_18486, SEGI_21538, SEGI_23466, SEGI_23926, SEGI_25783, SEGI_30850, SEGI_34744, SEGI_35550, SEGI_36798

Subgroup 4 (3):
SEGI_26507, SEGI_08320, SEGI_10149

Subgroup 5 (11):
SEGI_02348, SEGI_08328, SEGI_15345, SEGI_25581, SEGI_25896, SEGI_29455, SEGI_30047, SEGI_30555, SEGI_31156, SEGI_34608, SEGI_39234

MapMan bin: RNA biosynthesis > transcriptional regulation > B3  transcription factor superfamily
Identifier: 15.5.5
Parent bin: RNA biosynthesis > transcriptional regulation
Child terms with annotated genes: RNA biosynthesis > transcriptional regulation > B3  transcription factor superfamily > transcription factor (ARF) (20); RNA biosynthesis > transcriptional regulation > B3  transcription factor superfamily > transcription factor (REM) (14); RNA biosynthesis > transcriptional regulation > B3  transcription factor superfamily > transcription factor (RAV/NGATHA) (17); RNA biosynthesis > transcriptional regulation > B3  transcription factor superfamily > transcription factor (LAV-VAL) (3); RNA biosynthesis > transcriptional regulation > B3  transcription factor superfamily > transcription factor (LAV-ABI3) (11)
